Phenazine biosynthesis - Geodermatophilus obscurus
KEGG pathway gob00405
Organism: Geodermatophilus obscurus (Prokaryotes > Bacteria > Actinomycetota > Geodermatophilus)
Derived from the reference map by orthology, which does not show that the pathway is active here.
Class: Metabolism > Biosynthesis of other secondary metabolites

Reactions
(5S,6S)-6-Amino-5-hydroxycyclohexa-1,3-diene-1-carboxylate <=> (1R,6S)-6-Amino-5-oxocyclohex-2-ene-1-carboxylate (R09707, EC 5.3.3.17). Catalysed by trans-2,3-dihydro-3-hydroxyanthranilate isomerase: Gobs_1135.
Chorismate => Anthranilate. Chorismate + L-Glutamine <=> Anthranilate + Pyruvate + L-Glutamate (R00986, EC 4.1.3.27). Catalysed by anthranilate synthase component I: Gobs_3220.
